Organism: Simplicispira hankyongi. Proteins placed by automatic annotation (unreviewed entries).

Member: phosphogluconate dehydratase (EC 4.2.1.12). Genes: edd (D3F03_09735, A0A398C912)
  6-phospho-D-gluconate = 2-dehydro-3-deoxy-6-phospho-D-gluconate + H2O [RHEA:17277]

Pathway: Entner-Doudoroff pathway (carbohydrate metabolism) in Simplicispira hankyongi.
